Tgfb2
Organism: Mus musculus (translated from human by orthology)
Modification: phosphorylation
Evidence: text mining, prediction, high-throughput screens or automatic expansion of pathway diagrams; not curated as such by hand; the effect may be indirect
Protein name: Transforming growth factor beta-2 proprotein

Proteins and sites reported downstream:
Ptk2: Tyr397 [REACH; PMID 21421073]; Tyr428 [REACH; PMID 21421073]